KBase model GCF_000969965.1: Arginine and proline metabolism
Organism: Methanosarcina sp. WWM596
17 reactions and 13 genes.
The model file names no subsystems; reactions are grouped by the subsystem or pathway that their identifiers have in BiGG, VMH, KEGG or MetaCyc, so a group may be only a fragment of its pathway.

1. L-Arginine iminohydrolase, EC 3.5.3.6
   H2O + L-Arginine => NH3 + Citrulline  (cytosol)
   Genes: MSWHS_RS13010

2. N2-Acetyl-L-ornithine:2-oxoglutarate aminotransferase, EC 2.6.1.11
   2-Oxoglutarate + N-Acetylornithine <=> L-Glutamate + 2-Acetamido-5-oxopentanoate  (cytosol)
   Genes: MSWHS_RS17705

3. ATP:L-glutamate 5-phosphotransferase, EC 2.7.2.11
   ATP + L-Glutamate <=> ADP + L-Glutamyl 5-phosphate  (cytosol)
   Genes: proB [MSWHS_RS03070]

4. L-glutamate-5-semialdehyde:NADP+ 5-oxidoreductase (phosphorylating), EC 1.2.1.41
   NADPH + H+ + L-Glutamyl 5-phosphate => NADP + Phosphate + L-Glutamate5-semialdehyde  (cytosol)
   Genes: MSWHS_RS03065

5. L-glutamate 5-semialdehyde dehydratase (spontaneous)
   L-Glutamate5-semialdehyde => H2O + H+ + 1-Pyrroline-5-carboxylate  (cytosol)

6. L-Proline:NADP+ 5-oxidoreductase, EC 1.5.1.2
   NADP + L-Proline <=> NADPH + 2 H+ + 1-Pyrroline-5-carboxylate  (cytosol)
   Genes: proC [MSWHS_RS03075]

7. L-Proline:NAD+ 5-oxidoreductase, EC 1.5.1.2
   NAD + L-Proline <=> NADH + 2 H+ + 1-Pyrroline-5-carboxylate  (cytosol)
   Genes: proC [MSWHS_RS03075]

8. Acetyl-CoA:L-glutamate N-acetyltransferase, EC 2.3.1.1
   Acetyl-CoA + L-Glutamate => CoA + H+ + N-Acetyl-L-glutamate  (cytosol)
   Genes: argJ [MSWHS_RS14635]

9. N2-Acetyl-L-ornithine:L-glutamate N-acetyltransferase, EC 2.3.1.35
   L-Glutamate + N-Acetylornithine <=> Ornithine + N-Acetyl-L-glutamate  (cytosol)
   Genes: argJ [MSWHS_RS14635]

10. L-ornithine ammonia-lyase (cyclizing; L-proline-forming), EC 4.3.1.12
   Ornithine => NH3 + L-Proline  (cytosol)
   Genes: ala [MSWHS_RS16225] and MSWHS_RS04655

11. Carbamoyl-phosphate:L-ornithine carbamoyltransferase, EC 2.1.3.3
   Ornithine + Carbamoylphosphate => Phosphate + H+ + Citrulline  (cytosol)
   Genes: argF [MSWHS_RS05860]

12. L-ornithine carboxy-lyase (putrescine-forming), EC 4.1.1.17
   Ornithine + H+ => CO2 + Putrescine  (cytosol)

13. ATP:N-acetyl-L-glutamate 5-phosphotransferase, EC 2.7.2.8
   ATP + N-Acetyl-L-glutamate <=> ADP + n-acetylglutamyl-phosphate  (cytosol)
   Genes: argB [MSWHS_RS00655]

14. N-acetyl-L-glutamate-5-semialdehyde:NADP+ 5-oxidoreductase (phosphrylating), EC 1.2.1.38
   NADPH + H+ + n-acetylglutamyl-phosphate => NADP + Phosphate + 2-Acetamido-5-oxopentanoate  (cytosol)
   Genes: argC [MSWHS_RS14625]

15. Agmatine amidinohydrolase, EC 3.5.3.11
   H2O + Agmatine => Urea + Putrescine  (cytosol)
   Genes: speB [MSWHS_RS02230]

16. 4-Aminobutyraldehyde:NAD+ oxidoreductase, EC 1.2.1.3
   H2O + NADP + 4-Aminobutanal => NADPH + 2 H+ + GABA  (cytosol)
   Genes: MSWHS_RS09850

17. 4-aminobutanal:NAD+ 1-oxidoreductase, EC 1.2.1.-, 1.2.1.19, 1.2.1.3
   H2O + NAD + 4-Aminobutanal => NADH + 2 H+ + GABA  (cytosol)
   Genes: MSWHS_RS09850

Genes: proB, argJ, MSWHS_RS13010, ala, MSWHS_RS04655, MSWHS_RS17705, argB, proC, speB, MSWHS_RS09850, MSWHS_RS03065, argC, argF